Organism: Larimichthys crocea. Proteins placed by automatic annotation (unreviewed entries).

Other members. Genes: D5F01_LYC21276 (A0A6G0HNR7), D5F01_LYC00397 (A0A6G0J964)

Pathway: sulfate assimilation (sulfur metabolism) in Larimichthys crocea.
